Quorum sensing - Mycoplasmopsis gallopavonis
KEGG pathway mgal02024
Organism: Mycoplasmopsis gallopavonis (Prokaryotes > Bacteria > Mycoplasmatota > Mycoplasmopsis)
The steps and any description are KEGG's general ones. This genome's genes are matched to them by orthology.
Class: Cellular Processes > Cellular community - prokaryotes

Quorum sensing (QS) is a regulatory system that allows bacteria to share information about cell density and adjust gene expression accordingly. All QS bacteria produce and release chemical signal molecules called autoinducers (AIs) that increase in concentration as a function of cell density. The most commonly studied AIs belong to one of the following three categories: acylated homoserine lactones, also referred to as AI-1, used by Gram-negative bacteria; peptide signals, used by Gram-positive bacteria; and AI-2, used by both Gram-negative and Gram-positive bacteria. QS can be divided into at least 4 steps: production of AIs by the bacterial cell; release of AIs, either actively or passively, into the surrounding environment; recognition of AIs by specific receptors; and leading to changes in gene regulation once they exceed a threshold concentration. The processes controlled by QS include virulence, competence, conjugation, antibiotic production, motility, sporulation, and biofilm formation.

[Genes]
* secA (NCTC10186_00579): preprotein translocase subunit SecA [K03070; EC 7.4.2.8]
* secY (NCTC10186_00744): preprotein translocase subunit SecY [K03076]
* ffh (NCTC10186_00111): signal recognition particle subunit SRP54 [K03106; EC 3.6.5.4]
* ftsY (NCTC10186_00411): fused signal recognition particle receptor [K03110]
* pstB_1 (NCTC10186_00488): phosphate ABC transporter ATP-binding protein [K10823]
* gsiA_2 (NCTC10186_00711): ABC transporter ATP-binding protein [K10823]
* pstB_2 (NCTC10186_00815): phosphate ABC transporter ATP-binding protein [K10823]
* secDF (NCTC10186_00752): SecD/SecF fusion protein [K12257]
* NCTC10186_00819: ABC-type oligopeptide transport system, periplasmic component [K15580]
* oppB_1 (NCTC10186_00484): Oligopeptide transport system permease protein oppB [K15581]
* oppB_2 (NCTC10186_00485): Oligopeptide transport system permease protein oppB [K15581]
* oppB_3 (NCTC10186_00714): oligopeptide ABC transporter permease [K15581]
* oppB_4 (NCTC10186_00818): Oligopeptide transport system permease protein oppB [K15581]
* oppC_1 (NCTC10186_00486): Oligopeptide transport system permease protein oppC [K15582]
* gsiD (NCTC10186_00713): Glutathione transport system permease protein gsiD [K15582]
* oppC_2 (NCTC10186_00817): Oligopeptide transport system permease protein oppC [K15582]
* gsiA_1 (NCTC10186_00487): ABC transporter ATP-binding protein [K15583]
* dppD_oppD (NCTC10186_00712): ABC-type dipeptide/oligopeptide/nickel transport system ATP-binding protein (DppD/OppD) [K15583]
* gsiA_3 (NCTC10186_00816): ABC transporter ATP-binding protein [K15583]
